# Pyrimidine metabolism - Hoeflea alexandrii
KEGG pathway hoax00240
Organism: Hoeflea alexandrii (Prokaryotes > Bacteria > Alphaproteobacteria > Hoeflea)
Derived from the reference map by orthology, which does not show that the pathway is active here.
Only part of this genome's gene assignments is listed here.
Class: Metabolism > Nucleotide metabolism

Pyrimidine deoxyribonucleotide biosynthesis, UDP => dTTP (module M00938, partly present)
1. UDP => dUDP. Reaction R02018.
2. dUDP <=> dUTP. ATP + dUDP <=> ADP + dUTP (R02331, EC 2.7.4.6). Catalysed by nucleoside-diphosphate kinase: ndk (ABWH89_17765).
3. dUTP => dUMP. dUTP + H2O <=> dUMP + Diphosphate (R02100, EC 3.6.1.23). Catalysed by dUTP diphosphatase: dut (ABWH89_01500).
4. dUMP => dTMP. Reaction R02101 or R06613.
5. dTMP => dTDP. ATP + dTMP <=> ADP + dTDP (R02094, EC 2.7.4.9). Catalysed by dTMP kinase: tmk (ABWH89_15565).
6. dTDP <=> dTTP. ATP + dTDP <=> ADP + dTTP (R02093, EC 2.7.4.6). Catalysed by nucleoside-diphosphate kinase: ndk.

Pyrimidine ribonucleotide biosynthesis, UMP => UDP/UTP,CDP/CTP (module M00052, partly present)
1. UMP <=> UDP. ATP + UMP <=> ADP + UDP (R00158, EC 2.7.4.22). Catalysed by uridylate kinase: pyrH (ABWH89_16085).
2. UDP <=> UTP. ATP + UDP <=> ADP + UTP (R00156, EC 2.7.4.6). Catalysed by nucleoside-diphosphate kinase: ndk.
3. UTP => CTP. Reaction R00571 or R00573.
4. CTP <=> CDP. ATP + CDP <=> ADP + CTP (R00570, EC 2.7.4.6). Catalysed by nucleoside-diphosphate kinase: ndk.

Further reactions
* Uracil <=> 5,6-Dihydrouracil. 5,6-Dihydrouracil + NAD+ <=> Uracil + NADH + H+ (R00977, EC 1.3.1.1). Catalysed by dihydropyrimidine dehydrogenase (NAD+) subunit PreA: preA (ABWH89_08485).
* Thymine <=> (R)-5,6-Dihydrothymine. (R)-5,6-Dihydrothymine + NAD+ <=> Thymine + NADH + H+ (R11026, EC 1.3.1.1). Catalysed by dihydropyrimidine dehydrogenase (NAD+) subunit PreA: preA.
* L-Glutamine => Carbamoyl phosphate. 2 ATP + L-Glutamine + HCO3- + H2O <=> 2 ADP + Orthophosphate + L-Glutamate + Carbamoyl phosphate (R00575, EC 6.3.5.5). Catalysed by carbamoyl-phosphate synthase large subunit: carB (ABWH89_09240); carbamoyl-phosphate synthase small subunit: carA (ABWH89_09300).
* Orotidine 5'-phosphate => UMP. Orotidine 5'-phosphate <=> UMP + CO2 (R00965, EC 4.1.1.23). Catalysed by orotidine-5'-phosphate decarboxylase: pyrF (ABWH89_02895).
* Uracil => UMP. UMP + Diphosphate <=> Uracil + 5-Phospho-alpha-D-ribose 1-diphosphate (R00966, EC 2.4.2.9). Catalysed by uracil phosphoribosyltransferase: upp (ABWH89_02620).
* UMP => Uridine. UMP + H2O <=> Uridine + Orthophosphate (R00963, EC 3.1.3.5). Catalysed by 5'/3'-nucleotidase: surE (ABWH89_14465).
* dUMP => dUDP. ATP + dUMP <=> ADP + dUDP (R02098, EC 2.7.4.9). Catalysed by dTMP kinase: tmk.
* dUMP => Deoxyuridine. dUMP + H2O <=> Deoxyuridine + Orthophosphate (R02102, EC 3.1.3.5, 3.1.3.89). Catalysed by 5'/3'-nucleotidase: surE; 5'-nucleotidase: ABWH89_11475.
* Deoxyuridine <=> Uracil. Deoxyuridine + Orthophosphate <=> Uracil + 2-Deoxy-D-ribose 1-phosphate (R02484, EC 2.4.2.4). Catalysed by thymidine phosphorylase: deoA (ABWH89_02630).
* dTMP => Thymidine. dTMP + H2O <=> Thymidine + Orthophosphate (R01569, EC 3.1.3.5, 3.1.3.89). Catalysed by 5'/3'-nucleotidase: surE; 5'-nucleotidase: ABWH89_11475.
* Thymidine <=> Thymine + 2-Deoxy-D-ribose 1-phosphate. Thymidine + Orthophosphate <=> Thymine + 2-Deoxy-D-ribose 1-phosphate (R01570, EC 2.4.2.4). Catalysed by thymidine phosphorylase: deoA.
* dTTP => dTMP. dTTP + H2O <=> dTMP + Diphosphate (R11323, EC 3.6.1.9). Catalysed by nucleoside triphosphate diphosphatase: mazG (ABWH89_15720).
* UTP => UMP. UTP + H2O <=> UMP + Diphosphate (R00662, EC 3.6.1.9). Catalysed by nucleoside triphosphate diphosphatase: mazG.
* CTP => CMP. CTP + H2O <=> CMP + Diphosphate (R00515, EC 3.6.1.9). Catalysed by nucleoside triphosphate diphosphatase: mazG.
* CMP => Cytidine. CMP + H2O <=> Cytidine + Orthophosphate (R00511, EC 3.1.3.5). Catalysed by 5'/3'-nucleotidase: surE.
* CMP <=> CDP. ATP + CMP <=> ADP + CDP (R00512, EC 2.7.4.25). Catalysed by CMP/dCMP kinase: cmk (ABWH89_02180).
* dCDP <=> dCTP. ATP + dCDP <=> ADP + dCTP (R02326, EC 2.7.4.6). Catalysed by nucleoside-diphosphate kinase: ndk.
* dCMP => Deoxycytidine. dCMP + H2O <=> Deoxycytidine + Orthophosphate (R01664, EC 3.1.3.5, 3.1.3.89). Catalysed by 5'/3'-nucleotidase: surE; 5'-nucleotidase: ABWH89_11475.
* dCMP <=> dCDP. ATP + dCMP <=> ADP + dCDP (R01665, EC 2.7.4.25). Catalysed by CMP/dCMP kinase: cmk.
* 2'-Deoxy-5-hydroxymethylcytidine-5'-diphosphate => 2'-Deoxy-5-hydroxymethylcytidine-5'-triphosphate. 2'-Deoxy-5-hydroxymethylcytidine-5'-diphosphate + ATP <=> 2'-Deoxy-5-hydroxymethylcytidine-5'-triphosphate + ADP (R00139, EC 2.7.4.6). Catalysed by nucleoside-diphosphate kinase: ndk.
* dCTP => dUTP. dCTP + H2O <=> dUTP + Ammonia (R02325, EC 3.5.4.13). Catalysed by dCTP deaminase: ABWH89_00430.
* 3'-UMP => Uridine. 3'-UMP + H2O <=> Uridine + Orthophosphate (R01877, EC 3.1.3.6). Catalysed by 5'/3'-nucleotidase: surE.
* 3'-CMP => Cytidine. 3'-CMP + H2O <=> Cytidine + Orthophosphate (R02370, EC 3.1.3.6). Catalysed by 5'/3'-nucleotidase: surE.

Modules complete in this genome
* Pyrimidine degradation, uracil => beta-alanine, thymine => 3-aminoisobutanoate (M00046)
